MapMan bin: Protein modification > dephosphorylation > serine/threonine protein phosphatase superfamily > PPP Fe-Zn-dependent phosphatase families > PP4 phosphatase complex
Species: Arabidopsis thaliana
Database: MapMan bin assignment (Mercator4 X4, Ensembl Plants 39)
Identifier: 18.10.1.1.3
Parent bin: Protein modification > dephosphorylation > serine/threonine protein phosphatase superfamily > PPP Fe-Zn-dependent phosphatase families
Child terms with annotated genes: Protein modification > dephosphorylation > serine/threonine protein phosphatase superfamily > PPP Fe-Zn-dependent phosphatase families > PP4 phosphatase complex > catalytic component (PP4c) (1); Protein modification > dephosphorylation > serine/threonine protein phosphatase superfamily > PPP Fe-Zn-dependent phosphatase families > PP4 phosphatase complex > regulatory component (PP4R2L) (1); Protein modification > dephosphorylation > serine/threonine protein phosphatase superfamily > PPP Fe-Zn-dependent phosphatase families > PP4 phosphatase complex > regulatory component (PSY2L) (2)

Protein modification > dephosphorylation > serine/threonine protein phosphatase superfamily > PPP Fe-Zn-dependent phosphatase families > PP4 phosphatase complex > catalytic component (PP4c) (1):
- PPX1 (protein phosphatase X 1)

Protein modification > dephosphorylation > serine/threonine protein phosphatase superfamily > PPP Fe-Zn-dependent phosphatase families > PP4 phosphatase complex > regulatory component (PP4R2L) (1):
- AT5G17070 (serine/threonine-protein phosphatase 4 regulatory subunit-like protein)

Protein modification > dephosphorylation > serine/threonine protein phosphatase superfamily > PPP Fe-Zn-dependent phosphatase families > PP4 phosphatase complex > regulatory component (PSY2L) (2):
AT3G06670, AT5G49390
